EMBL GEMs Acidovorax valerianellae DSM 16619: Valine, leucine, and isoleucine metabolism
Organism: Acidovorax valerianellae DSM 16619
19 reactions and 23 genes.
The model file names no subsystems; reactions are grouped by the subsystem or pathway that their identifiers have in BiGG, VMH, KEGG or MetaCyc, so a group may be only a fragment of its pathway.

reaction | equation | compartment | EC | gene rule | PMID
3HBCOAHL: 3-hydroxyisobutyryl-CoA hydrolase | H2O + (S)-3-Hydroxyisobutyryl-CoA -> Coenzyme A + H+ + 3-Hydroxy-2-methylpropanoate | cytosol | 3.1.2.4 | - | -
HIBDkt: 3-hydroxyisobutyrate dehydrogenase | Nicotinamide adenine dinucleotide + 3-Hydroxy-2-methylpropanoate -> H+ + Nicotinamide adenine dinucleotide - reduced + (S)-Methylmalonate semialdehyde | cytosol | 1.1.1.35 | WP_092743647.1 or WP_092744848.1 | -
ACLS: Acetolactate synthase | H+ + 2 Pyruvate -> (S)-2-Acetolactate + CO2 | cytosol | 2.2.1.6 | WP_092739937.1 or (WP_092743827.1 and WP_092743829.1) | -
KARA1: Ketol-acid reductoisomerase (2,3-dihydroxy-3-methylbutanoate) | (R)-2,3-Dihydroxy-3-methylbutanoate + Nicotinamide adenine dinucleotide phosphate <-> (S)-2-Acetolactate + H+ + Nicotinamide adenine dinucleotide phosphate - reduced | cytosol | 1.1.1.86 | WP_092743825.1 | -
ACOADH2: Acyl CoA dehydrogenase  isobutyryl CoA | O2 + 2 Isobutyryl-CoA -> 2 H2O + 2 2-Methylprop-2-enoyl-CoA | cytosol | 1.3.99.2 | WP_092739393.1 or WP_092743645.1 | -
DHAD1: Dihydroxy-acid dehydratase (2,3-dihydroxy-3-methylbutanoate) | (R)-2,3-Dihydroxy-3-methylbutanoate -> 3-Methyl-2-oxobutanoate + H2O | cytosol | 4.2.1.9 | WP_092740172.1 or WP_092740825.1 or WP_092742376.1 | -
IPPS: 2-isopropylmalate synthase | 3-Methyl-2-oxobutanoate + Acetyl-CoA + H2O -> 3-Carboxy-3-hydroxy-4-methylpentanoate + Coenzyme A + H+ | cytosol | 2.3.3.13 | WP_092742529.1 or WP_092743821.1 | -
IPPMIb: 2-isopropylmalate hydratase | 2-Isopropylmaleate + H2O <-> 3-Carboxy-3-hydroxy-4-methylpentanoate | cytosol | 4.2.1.33 | WP_092744082.1 or (WP_092744082.1 and WP_092744084.1) | -
VALTA: Valine transaminase | 2-Oxoglutarate + L-Valine <-> 3-Methyl-2-oxobutanoate + L-Glutamate | cytosol | 2.6.1.6 | WP_092744587.1 or WP_092745385.1 | -
ILETA: Isoleucine transaminase | 2-Oxoglutarate + L-Isoleucine <-> (S)-3-Methyl-2-oxopentanoate + L-Glutamate | cytosol | 2.6.1.42 | WP_092744587.1 | -
LEUTA: Leucine transaminase | 2-Oxoglutarate + L-Leucine <-> 4-Methyl-2-oxopentanoate + L-Glutamate | cytosol | 2.6.1.67 | WP_092745385.1 | -
LEUTAi: Leucine transaminase (irreversible) | 4-Methyl-2-oxopentanoate + L-Glutamate -> 2-Oxoglutarate + L-Leucine | cytosol | 2.6.1.67 | WP_092744587.1 | -
IPMD: 3-isopropylmalate dehydrogenase | 3-Carboxy-2-hydroxy-4-methylpentanoate + Nicotinamide adenine dinucleotide -> 3-Carboxy-4-methyl-2-oxopentanoate + H+ + Nicotinamide adenine dinucleotide - reduced | cytosol | 1.1.1.85 | WP_092744085.1 | -
OMCDC: 2-Oxo-4-methyl-3-carboxypentanoate decarboxylation | 3-Carboxy-4-methyl-2-oxopentanoate + H+ -> 4-Methyl-2-oxopentanoate + CO2 | cytosol | 1.1.1.85 | none (spontaneous) | -
IPPMIa: 3-isopropylmalate dehydratase | 3-Carboxy-2-hydroxy-4-methylpentanoate <-> 2-Isopropylmaleate + H2O | cytosol | 4.2.1.33 | WP_092744082.1 or (WP_092744082.1 and WP_092744084.1) | -
THRD_L: L-threonine deaminase | L-Threonine -> 2-Oxobutanoate + Ammonium | cytosol | 4.3.1.19 | WP_092741400.1 or WP_092743427.1 or WP_092743978.1 or WP_092744606.1 or WP_092745640.1 | -
ACHBS: 2-aceto-2-hydroxybutanoate synthase | 2-Oxobutanoate + H+ + Pyruvate -> (S)-2-Aceto-2-hydroxybutanoate + CO2 | cytosol | 2.2.1.6 | WP_092743827.1 and WP_092743829.1 | -
KARA2: Ketol-acid reductoisomerase (2-Acetolactate) | (S)-2-Aceto-2-hydroxybutanoate + H+ + Nicotinamide adenine dinucleotide phosphate - reduced <-> (R)-2,3-Dihydroxy-3-methylpentanoate + Nicotinamide adenine dinucleotide phosphate | cytosol | 1.1.1.86 | WP_092743825.1 | -
DHAD2: Dihydroxy-acid dehydratase (2,3-dihydroxy-3-methylpentanoate) | (R)-2,3-Dihydroxy-3-methylpentanoate -> (S)-3-Methyl-2-oxopentanoate + H2O | cytosol | 4.2.1.9 | WP_092740172.1 or WP_092740825.1 or WP_092742376.1 | -

Genes: WP_092743827.1, WP_092743829.1, WP_092739937.1, WP_092739393.1, WP_092743645.1, WP_092740172.1, WP_092740825.1, WP_092742376.1, WP_092743647.1, WP_092744848.1, WP_092744587.1, WP_092744085.1, WP_092744082.1, WP_092744084.1, WP_092742529.1, WP_092743821.1, WP_092743825.1, WP_092745385.1, WP_092741400.1, WP_092743427.1, WP_092743978.1, WP_092744606.1, WP_092745640.1